Organism: Magnetococcus marinus MC-1. Proteins placed by automatic annotation (unreviewed entries).

Sub-pathway: FMN from riboflavin (ATP route)
Step 1 of 1: riboflavin kinase (EC 2.7.1.26); FAD synthase (EC 2.7.7.2). Genes: Mmc1_2148 (A0L9K6)
  riboflavin + ATP = FMN + ADP + H(+) [RHEA:14357]
  FMN + ATP + H(+) = FAD + diphosphate [RHEA:17237]

Pathway: FMN biosynthesis (cofactor biosynthesis) in Magnetococcus marinus MC-1.
